AMP biosynthesis via de novo pathway in Staphylococcus massiliensis S46

Class: Purine metabolism. Proteins placed by automatic annotation (unreviewed entries).

Sub-pathway: AMP from IMP
Step 1 of 2: adenylosuccinate synthase (EC 6.3.4.4). Genes: purA (C273_05567, K9ALH2)
  IMP + L-aspartate + GTP = N(6)-(1,2-dicarboxyethyl)-AMP + GDP + phosphate + 2 H(+) [RHEA:15753]
Step 2 of 2: adenylosuccinate lyase (EC 4.3.2.2). Genes: C273_08656 (K9AWE5)
  (2S)-2-[5-amino-1-(5-phospho-beta-D-ribosyl)imidazole-4-carboxamido]succinate = 5-amino-1-(5-phospho-beta-D-ribosyl)imidazole-4-carboxamide + fumarate [RHEA:23920]
  N(6)-(1,2-dicarboxyethyl)-AMP = fumarate + AMP [RHEA:16853]
